MapMan bin: Phytohormone action > auxin > transport > polar auxin transport > regulatory protein (BIG)
Species: Acer truncatum
Database: MapMan bin assignment (PLAZA 5.0)
Identifier: 11.2.4.1.3
Parent bin: Phytohormone action > auxin > transport > polar auxin transport

Genes assigned to this bin (2):
- Atru.chr12.1304
- Atru.chr8.620
